A KEGG organism pathway
Organism: Pyrococcus abyssi (Prokaryotes > Archaea > Methanobacteriota > Pyrococcus)
The steps and any description are KEGG's general ones. This genome's genes are matched to them by orthology.

[Reactions]
* (Indol-3-yl)acetamide => Indole-3-acetate. (Indol-3-yl)acetamide + H2O <=> Indole-3-acetate + Ammonia (R03096, EC 3.5.1.4). Catalysed by amidase: PAB0614.
* Acetoacetyl-CoA => Acetyl-CoA. 2 Acetyl-CoA <=> CoA + Acetoacetyl-CoA (R00238, EC 2.3.1.9). Catalysed by acetyl-CoA C-acetyltransferase: acaB (PAB0907).

Name of this pathway: Tryptophan metabolism - Pyrococcus abyssi
KEGG pathway pab00380
Class: Metabolism > Amino acid metabolism
